# Aminoacyl-tRNA biosynthesis - Candidatus Pelagibacter sp. IMCC9063
KEGG pathway pel00970
Organism: Candidatus Pelagibacter sp. IMCC9063 (Prokaryotes > Bacteria > Alphaproteobacteria > Pelagibacter)
Genes are placed on KEGG's reference pathway by orthology. The organism may not use every step.
Class: Genetic Information Processing > Translation

[Reactions]
  L-Tyrosine => L-Tyrosyl-tRNA(Tyr). ATP + L-Tyrosine + tRNA(Tyr) <=> AMP + Diphosphate + L-Tyrosyl-tRNA(Tyr) (R02918, EC 6.1.1.1). Catalysed by tyrosyl-tRNA synthetase: SAR11G3_01331.
  L-Alanine => L-Alanyl-tRNA. ATP + L-Alanine + tRNA(Ala) <=> AMP + Diphosphate + L-Alanyl-tRNA (R03038, EC 6.1.1.7). Catalysed by alanyl-tRNA synthetase: SAR11G3_00906.
  L-Arginine => L-Arginyl-tRNA(Arg). ATP + L-Arginine + tRNA(Arg) <=> AMP + Diphosphate + L-Arginyl-tRNA(Arg) (R03646, EC 6.1.1.19). Catalysed by arginyl-tRNA synthetase: SAR11G3_01095.
  L-Asparaginyl-tRNA(Asn) => L-Aspartyl-tRNA(Asn). L-Asparaginyl-tRNA(Asn) + L-Glutamate + Orthophosphate + ADP <=> L-Aspartyl-tRNA(Asn) + L-Glutamine + ATP + H2O (R04212, EC 6.3.5.6). Catalysed by aspartyl-tRNA(Asn)/glutamyl-tRNA(Gln) amidotransferase subunit A: SAR11G3_01183; aspartyl-tRNA(Asn)/glutamyl-tRNA(Gln) amidotransferase subunit B: SAR11G3_01182; aspartyl-tRNA(Asn)/glutamyl-tRNA(Gln) amidotransferase subunit C: SAR11G3_01184.
  L-Cysteine => L-Cysteinyl-tRNA(Cys). ATP + L-Cysteine + tRNA(Cys) <=> AMP + Diphosphate + L-Cysteinyl-tRNA(Cys) (R03650, EC 6.1.1.16). Catalysed by cysteinyl-tRNA synthetase: SAR11G3_01267.
  Glutaminyl-tRNA => L-Glutamyl-tRNA(Gln). Glutaminyl-tRNA + L-Glutamate + Orthophosphate + ADP <=> L-Glutamyl-tRNA(Gln) + L-Glutamine + ATP + H2O (R03905, EC 6.3.5.7). Catalysed by aspartyl-tRNA(Asn)/glutamyl-tRNA(Gln) amidotransferase subunit A: SAR11G3_01183; aspartyl-tRNA(Asn)/glutamyl-tRNA(Gln) amidotransferase subunit B: SAR11G3_01182; aspartyl-tRNA(Asn)/glutamyl-tRNA(Gln) amidotransferase subunit C: SAR11G3_01184.
  Glycine => Glycyl-tRNA(Gly). ATP + Glycine + tRNA(Gly) <=> AMP + Diphosphate + Glycyl-tRNA(Gly) (R03654, EC 6.1.1.14). Catalysed by glycyl-tRNA synthetase alpha chain: SAR11G3_00992; glycyl-tRNA synthetase beta chain: SAR11G3_00993.
  L-Histidine => L-Histidyl-tRNA(His). ATP + L-Histidine + tRNA(His) <=> AMP + Diphosphate + L-Histidyl-tRNA(His) (R03655, EC 6.1.1.21). Catalysed by histidyl-tRNA synthetase: SAR11G3_00636.
  L-Isoleucine => L-Isoleucyl-tRNA(Ile). ATP + L-Isoleucine + tRNA(Ile) <=> AMP + Diphosphate + L-Isoleucyl-tRNA(Ile) (R03656, EC 6.1.1.5). Catalysed by isoleucyl-tRNA synthetase: SAR11G3_00647.
  L-Leucine => L-Leucyl-tRNA. ATP + L-Leucine + tRNA(Leu) <=> AMP + Diphosphate + L-Leucyl-tRNA (R03657, EC 6.1.1.4). Catalysed by leucyl-tRNA synthetase: SAR11G3_00424.
  L-Lysine => L-Lysyl-tRNA. ATP + L-Lysine + tRNA(Lys) <=> AMP + Diphosphate + L-Lysyl-tRNA (R03658, EC 6.1.1.6). Catalysed by lysyl-tRNA synthetase, class I: SAR11G3_00166.
  L-Methionine => L-Methionyl-tRNA. ATP + L-Methionine + tRNA(Met) <=> AMP + Diphosphate + L-Methionyl-tRNA (R03659, EC 6.1.1.10). Catalysed by methionyl-tRNA synthetase: SAR11G3_01146.
  L-Methionyl-tRNA + 10-Formyltetrahydrofolate <=> Tetrahydrofolate + N-Formylmethionyl-tRNA (R03940, EC 2.1.2.9). Catalysed by methionyl-tRNA formyltransferase: SAR11G3_00540, SAR11G3_00116.
  L-Phenylalanine => L-Phenylalanyl-tRNA(Phe). ATP + L-Phenylalanine + tRNA(Phe) <=> AMP + Diphosphate + L-Phenylalanyl-tRNA(Phe) (R03660, EC 6.1.1.20). Catalysed by phenylalanyl-tRNA synthetase alpha chain: SAR11G3_00611; phenylalanyl-tRNA synthetase beta chain: SAR11G3_00612.
  L-Proline => L-Prolyl-tRNA(Pro). ATP + L-Proline + tRNA(Pro) <=> AMP + Diphosphate + L-Prolyl-tRNA(Pro) (R03661, EC 6.1.1.15). Catalysed by prolyl-tRNA synthetase: SAR11G3_01026.
  L-Serine => L-Seryl-tRNA(Ser). ATP + L-Serine + tRNA(Ser) <=> AMP + Diphosphate + L-Seryl-tRNA(Ser) (R03662, EC 6.1.1.11). Catalysed by seryl-tRNA synthetase: SAR11G3_01103.
  L-Threonine => L-Threonyl-tRNA(Thr). ATP + L-Threonine + tRNA(Thr) <=> AMP + Diphosphate + L-Threonyl-tRNA(Thr) (R03663, EC 6.1.1.3). Catalysed by threonyl-tRNA synthetase: SAR11G3_00607.
  L-Tryptophan => L-Tryptophanyl-tRNA(Trp). ATP + L-Tryptophan + tRNA(Trp) <=> AMP + Diphosphate + L-Tryptophanyl-tRNA(Trp) (R03664, EC 6.1.1.2). Catalysed by tryptophanyl-tRNA synthetase: SAR11G3_00358.
  L-Valine => L-Valyl-tRNA(Val). ATP + L-Valine + tRNA(Val) <=> AMP + Diphosphate + L-Valyl-tRNA(Val) (R03665, EC 6.1.1.9). Catalysed by valyl-tRNA synthetase: SAR11G3_01089.
  L-Aspartate => L-Aspartyl-tRNA(Asp). tRNA(Asp) + L-Aspartate + ATP <=> L-Aspartyl-tRNA(Asp) + Diphosphate + AMP (R05577, EC 6.1.1.12). Catalysed by aspartyl-tRNA synthetase: SAR11G3_00950.
  L-Glutamate => L-Glutamyl-tRNA(Glu). tRNA(Glu) + L-Glutamate + ATP <=> L-Glutamyl-tRNA(Glu) + Diphosphate + AMP (R05578, EC 6.1.1.17). Catalysed by glutamyl-tRNA synthetase: SAR11G3_01048.
  L-Serine => L-Seryl-tRNA(Sec). ATP + L-Serine + tRNA(Sec) <=> AMP + Diphosphate + L-Seryl-tRNA(Sec) (R08218, EC 6.1.1.11). Catalysed by seryl-tRNA synthetase: SAR11G3_01103.

[Other genes on the map]
  SAR11G3_t00003: tRNA-Ala [K14218]
  SAR11G3_t00017: tRNA-Arg [K14219]
  SAR11G3_t00005: tRNA-Arg [K14219]
  SAR11G3_t00032: tRNA-Arg [K14219]
  SAR11G3_t00018: tRNA-Asn [K14220]
  SAR11G3_t00028: tRNA-Asp [K14221]
  SAR11G3_t00019: tRNA-Cys [K14222]
  SAR11G3_t00012: tRNA-Gln [K14223]
  SAR11G3_t00022: tRNA-Glu [K14224]
  SAR11G3_t00026: tRNA-Gly [K14225]
  SAR11G3_t00006: tRNA-Gly [K14225]
  SAR11G3_t00011: tRNA-His [K14226]
  SAR11G3_t00004: tRNA-Ile [K14227]
  SAR11G3_t00015: tRNA-Leu [K14228]
  SAR11G3_t00031: tRNA-Leu [K14228]
  SAR11G3_t00030: tRNA-Leu [K14228]
  SAR11G3_t00007: tRNA-Leu [K14228]
  SAR11G3_t00024: tRNA-Lys [K14229]
  SAR11G3_t00014: tRNA-Met [K14230]
  SAR11G3_t00001: tRNA-Met [K14230]
  SAR11G3_t00013: tRNA-Met [K14230]
  SAR11G3_t00010: tRNA-Phe [K14231]
  SAR11G3_t00023: tRNA-Pro [K14232]
  SAR11G3_t00008: tRNA-Ser [K14233]
  SAR11G3_t00020: tRNA-Ser [K14233]
  SAR11G3_t00021: tRNA-Ser [K14233]
  SAR11G3_t00009: tRNA-Thr [K14234]
  SAR11G3_t00016: tRNA-Thr [K14234]
  SAR11G3_t00025: tRNA-Trp [K14235]
  SAR11G3_t00027: tRNA-Tyr [K14236]
  SAR11G3_t00002: tRNA-Val [K14237]
  SAR11G3_t00029: tRNA-Val [K14237]
